Ethanolamine degradation in Lampropedia puyangensis

Class: Amine and polyamine degradation. Proteins placed by automatic annotation (unreviewed entries).

Member: ethanolamine ammonia-lyase (EC 4.3.1.7). Genes: eutC (E9531_00815, A0A4S8FCP9), eutB (E9531_00810, A0A4V4GS84)
  ethanolamine = acetaldehyde + NH4(+) [RHEA:15313]
